MapMan bin: Chromatin organisation > DNA methylation > RNA-directed DNA methylation (RdDM) pathway > non-canonical RdDM pathway
Species: Cucumis sativus
Database: MapMan bin assignment (MapMan store resource 536)
Identifier: 12.5.1.15
Parent bin: Chromatin organisation > DNA methylation > RNA-directed DNA methylation (RdDM) pathway
Child terms with annotated genes: Chromatin organisation > DNA methylation > RNA-directed DNA methylation (RdDM) pathway > non-canonical RdDM pathway > protein factor (NERD) (2)

Chromatin organisation > DNA methylation > RNA-directed DNA methylation (RdDM) pathway > non-canonical RdDM pathway > protein factor (NERD) (2):
csav3_4g005330, csav3_7g000340
